Spermidine biosynthesis in Solihabitans fulvus

Class: Amine and polyamine biosynthesis. Proteins placed by automatic annotation (unreviewed entries).

Sub-pathway: spermidine from putrescine
Step 1 of 1: spermidine synthase (EC 2.5.1.16). Genes: speE (F0L68_23805, A0A5B2X7P0)
  S-adenosyl 3-(methylsulfanyl)propylamine + putrescine = S-methyl-5'-thioadenosine + spermidine + H(+) [RHEA:12721]
